Protein biosynthesis > translation initiation > Pre-Initiation Complex (PIC) module > eIF2 Met-tRNA binding factor activity > eIF2 Met-tRNA binding factor complex > component eIF2-gamma
Coffea canephora, MapMan bin assignment (PLAZA 5.0)

Identifier: 17.4.1.2.1.3
Parent bin: Protein biosynthesis > translation initiation > Pre-Initiation Complex (PIC) module > eIF2 Met-tRNA binding factor activity > eIF2 Met-tRNA binding factor complex

Genes assigned to this bin (2):
- Cc03_g02900
- Cc03_g01700
